# Chromatin organisation > histone chaperone activities > HIRA histone chaperone complex > component HIRA

Organism: Cardamine hirsuta
Source: MapMan bin assignment (PLAZA 5.0)

Genes assigned to this bin (1):
- CARHR104350

Identifier: 12.2.3.1
Parent bin: Chromatin organisation > histone chaperone activities > HIRA histone chaperone complex
